A KEGG organism pathway
Organism: Spiribacter sp. 2438 (Prokaryotes > Bacteria > other Gammaproteobacteria > Spiribacter)
Genes are placed on KEGG's reference pathway by orthology. The organism may not use every step.

Genes
* recJ (GJ672_04680): single-stranded-DNA-specific exonuclease RecJ [K07462; EC 3.1.-.-]
* ssb (GJ672_08195): single-stranded DNA-binding protein [K03111]
* recF (GJ672_00015): DNA replication/repair protein RecF [K03629]
* recO (GJ672_06335): DNA repair protein RecO [K03584]
* recR (GJ672_06495): recombination protein RecR [K06187]
* recA (GJ672_04070): recombinase RecA [K03553]
* polA (GJ672_09335): DNA polymerase I [K02335; EC 2.7.7.7]
* ruvA (GJ672_02080): Holliday junction branch migration protein RuvA [K03550]
* ruvB (GJ672_02075): Holliday junction branch migration DNA helicase RuvB [K03551; EC 5.6.2.4]
* ruvC (GJ672_02085): crossover junction endodeoxyribonuclease RuvC [K01159; EC 3.1.21.10]
* recG (GJ672_01485): ATP-dependent DNA helicase RecG [K03655; EC 5.6.2.4]
* recB (GJ672_05740): exodeoxyribonuclease V subunit beta [K03582; EC 3.1.11.5]
* recC (GJ672_05735): exodeoxyribonuclease V subunit gamma [K03583; EC 3.1.11.5]
* recD (GJ672_05745): exodeoxyribonuclease V subunit alpha [K03581; EC 3.1.11.5]
* dnaE (GJ672_04780): DNA polymerase III subunit alpha [K02337; EC 2.7.7.7]
* dnaN (GJ672_00010): DNA polymerase III subunit beta [K02338; EC 2.7.7.7]
* GJ672_06505: DNA polymerase III subunit gamma/tau [K02343; EC 2.7.7.7]
* GJ672_08125: DNA polymerase III subunit delta [K02340; EC 2.7.7.7]
* holB (GJ672_04425): DNA polymerase III subunit delta' [K02341; EC 2.7.7.7]
* GJ672_03200: PAS domain-containing protein [K02342; EC 2.7.7.7]
* GJ672_06480: 3'-5' exonuclease [K02342; EC 2.7.7.7]
* dnaQ (GJ672_07130): DNA polymerase III subunit epsilon [K02342; EC 2.7.7.7]
* GJ672_02575: DNA polymerase III subunit chi [K02339; EC 2.7.7.7]
* GJ672_01250: primosomal protein N' [K04066; EC 5.6.2.4]
* priB (GJ672_02730): primosomal replication protein N [K02686]

Name of this pathway: Homologous recombination - Spiribacter sp. 2438
KEGG pathway spiz03440
Class: Genetic Information Processing > Replication and repair

Homologous recombination (HR) is essential for the accurate repair of DNA double-strand breaks (DSBs), potentially lethal lesions. HR takes place in the late S-G2 phase of the cell cycle and involves the generation of a single-stranded region of DNA, followed by strand invasion, formation of a Holliday junction, DNA synthesis using the intact strand as a template, branch migration and resolution. It is investigated that RecA/Rad51 family proteins play a central role. The breast cancer susceptibility protein Brca2 and the RecQ helicase BLM (Bloom syndrome mutated) are tumor suppressors that maintain genome integrity, at least in part, through HR.
